SHTN1
Organism: Homo sapiens
Evidence: text mining, prediction, high-throughput screens or automatic expansion of pathway diagrams; not curated as such by hand
Identifier: A0MZ66
Protein name: Shootin-1

Text-mined or predicted regulation:
1. NTN1 (Netrin-1) acts on SHTN1 [RLIMS-P, Sparser; PMID 26261183]
2. Transcription factors without a cited paper, each regulates transcription of SHTN1: BACH1, JUN, NFE2L1, NFE2L2, SOX10, ZFX [ReMap, DoRothEA confidence D]; CEBPA, TFAP2C [JASPAR, PAZAR, DoRothEA confidence C]; CTCF, E2F1, EGR1, FOS, FOXA1, GATA2, GATA3, HNF4A, MITF, STAT1, TAL1 [PAZAR, DoRothEA confidence D]
3. Phosphorylation at Ser101 by NTN1 [Sparser; PMID 26261183]
4. Phosphorylation at Ser249 by NTN1 [RLIMS-P, Sparser; PMID 26261183]